# Phytohormone action > auxin > conjugation and degradation > indole-3-acetic acid-amido synthetase

Organism: Medicago truncatula
Source: MapMan bin assignment (PLAZA 5.0)

Genes assigned to this bin (4):
Medtr0035s0150, Medtr5g016320, Medtr2g081860, Medtr4g045903

Identifier: 11.2.3.1
Parent bin: Phytohormone action > auxin > conjugation and degradation
